Organism: Manihot esculenta
Source: MapMan bin assignment (MapMan store resource 540)

Genes assigned to this bin (1):
- LOC110620424 (zinc finger CCCH domain-containing protein 3)

MapMan bin: RNA processing > pre-RNA splicing > U12-type-intron-specific minor spliceosome > U11/U12 small nuclear ribonucleoprotein particle (snRNP) > protein factor (U11/U12-20K)
Identifier: 16.1.2.2.1
Parent bin: RNA processing > pre-RNA splicing > U12-type-intron-specific minor spliceosome > U11/U12 small nuclear ribonucleoprotein particle (snRNP)
